L-tyrosine biosynthesis II

Organism: Kalanchoe fedtschenkoi
Source: KfedtschenkoiCyc enzyme list, placed on PMN pathways by enzyme name (computationally predicted pathway/genome database)

Reactions in order:
1. chorismate => prephenate (EC 5.4.99.5; CHORISMATEMUT-RXN)
   enzyme: chorismate mutase, encoded by Kaladp0071s0071, Kaladp0067s0230, Kaladp0648s0006, Kaladp0001s0175
2. prephenate + L-glutamate <=> L-arogenate + 2-oxoglutarate (EC 2.6.1.79; PREPHENATE-TRANSAMINE-RXN)
   no enzyme is linked to this step in the database
3. L-arogenate + NADP+ => L-tyrosine + CO2 + NADPH (EC 1.3.1.78; RXN-5682)
   enzyme: arogenate dehydrogenase, encoded by Kaladp0046s0082, Kaladp0064s0012

Genes (6): Kaladp0071s0071, Kaladp0067s0230, Kaladp0648s0006, Kaladp0001s0175, Kaladp0046s0082, Kaladp0064s0012

Identifier: PWY-3461
Synonyms: pretyrosine pathway
Pathway class: L-tyrosine Biosynthesis
Part of: superpathway of L-phenylalanine and L-tyrosine biosynthesis
Linked pathways: chorismate -> chorismate biosynthesis I
Evidence in the reference record: computational

Summary (from the reference record of this pathway):
The three aromatic amino acids, tryptophan, tyrosine, and phenylalanine, derived from the common precursor chorismate, are not only constituents of proteins but also precursors of many secondary metabolites found in plants. There are two possible routes to synthesize tyrosine from the intermediate prephenate: via arogenate by the activity of prephenate aminotransferase or via p-hydroxyphenylpyruvate by the activity of prephenate dehydrogenase. The p-hydroxyphenylpyruvate route has been confirmed in many microorganisms including E.coli and yeast. However, compiling evidence suggests that many plants employ the arogenate route. The alternative p-hydroxyphenylpyruvate route cannot be completely ruled out for plants based on the facts: 1) early studies detected prephenate dehydrogenase activity in mung bean shoots[PMID 4379953], 2) the Arabidopsis arogenate dehydrogenase TyrAAT2 presents a weak prephenate dehydrogenase activity[PMID 12354106], even though the high Km for prephenate and low specific activity of prephenate dehydrogenase reaction indicates the reaction is unlikely physiologically significant. The two alternative routes have been reported co-exist in many other microorganisms. Arogenate is the branch-point and the immediate precursor for the synthesis of both tyrosine and phenylalanine. Arogenate dehydrogenase is the key enzyme channeling arogenate towards tyrosine synthesis. Its activity is strongly feedback inhibited by tyrosine. The Arabidopsis arogenate dehydrogenase is strictly NADP-dependent, whereas the maize enzyme is strictly NAD-dependent[PMID 12354106].
